MapMan bin: Cell cycle organisation > organelle division > plastid division > ARC5-recruitment factor (PDV)
Species: Secale cereale
Database: MapMan bin assignment (PLAZA 5.0)
Identifier: 13.6.1.4
Parent bin: Cell cycle organisation > organelle division > plastid division

Genes assigned to this bin (3):
- GWHGASIY008351
- GWHGASIY014419
- GWHGASIY039771
